MapMan bin: Protein modification > phosphorylation > CMGC protein kinase superfamily > protein kinase (STN)
Species: Zea mays
Database: MapMan bin assignment (PLAZA 5.0)
Identifier: 18.4.3.8
Parent bin: Protein modification > phosphorylation > CMGC protein kinase superfamily

Genes assigned to this bin (2):
- LOC100281683 (uncharacterized LOC100281683)
- LOC100501584 (uncharacterized LOC100501584)
